Organism: Davidia involucrata
Source: MapMan bin assignment (PLAZA 5.0)

Genes assigned to this bin (2):
- Dinv41504
- Dinv36517

MapMan bin: Protein biosynthesis > organelle machinery > mitochondrial ribosome > large ribosomal subunit proteome > component mtRPL36
Identifier: 17.7.1.1.29
Parent bin: Protein biosynthesis > organelle machinery > mitochondrial ribosome > large ribosomal subunit proteome
